Path2Models BMID000000142009: Chloroalkane and chloroalkene degradation
Organism: Aeropyrum pernix (strain ATCC 700893 / DSM 11879 / JCM 9820 / NBRC 100138 / K1)
2 reactions and 4 genes.
The model assigns no subsystems; reactions are grouped by the KEGG pathway of their KEGG reaction, so a group may be only a fragment of its pathway. Arrows are two-way because the pipeline did not curate directions.

reaction | equation | compartment | EC | gene rule | PMID
MNXR15972_i: trans-3-Chloro-2-propene-1-ol:NAD+ oxidoreductase | H(+) + NADH(2-) + trans-3-Chloroallyl aldehyde ⇌ 3-chloroprop-2-en-1-ol + NAD(+) | intracellular | 1.1.1.1 | APE_1245_1 or APE_1557_1 or APE_1963_1 or APE_2239_1 | -
MNXR15973_i: cis-3-chloro-2-propene-1-ol:NAD+ oxidoreductase | H(+) + NADH(2-) + cis-3-Chloroallyl aldehyde ⇌ cis-3-chloroprop-2-en-1-ol + NAD(+) | intracellular | 1.1.1.1 | APE_1245_1 or APE_1557_1 or APE_1963_1 or APE_2239_1 | -

Genes: APE_1245_1, APE_1557_1, APE_1963_1, APE_2239_1